Lysine biosynthesis - Yersinia frederiksenii
KEGG pathway yfr00300
Organism: Yersinia frederiksenii (Prokaryotes > Bacteria > Enterobacteria > Yersinia)
Genes are placed on KEGG's reference pathway by orthology. The organism may not use every step.
Class: Metabolism > Amino acid metabolism

Lysine biosynthesis, succinyl-DAP pathway, aspartate => lysine (module M00016, complete in this genome)
1) L-Aspartate => 4-Phospho-L-aspartate. ATP + L-Aspartate <=> ADP + 4-Phospho-L-aspartate (R00480, EC 2.7.2.4). Catalysed by aspartate kinase: AW19_2875; bifunctional aspartokinase / homoserine dehydrogenase 1: thrA (AW19_3942); bifunctional aspartokinase / homoserine dehydrogenase 2: metL (AW19_3095).
2) 4-Phospho-L-aspartate => L-Aspartate 4-semialdehyde. L-Aspartate 4-semialdehyde + Orthophosphate + NADP+ <=> 4-Phospho-L-aspartate + NADPH + H+ (R02291, EC 1.2.1.11). Catalysed by aspartate-semialdehyde dehydrogenase: asd (AW19_3434).
3) L-Aspartate 4-semialdehyde => (2S,4S)-4-Hydroxy-2,3,4,5-tetrahydrodipicolinate. L-Aspartate 4-semialdehyde + Pyruvate <=> (2S,4S)-4-Hydroxy-2,3,4,5-tetrahydrodipicolinate + H2O (R10147, EC 4.3.3.7). Catalysed by 4-hydroxy-tetrahydrodipicolinate synthase: dapA (AW19_319).
4) (2S,4S)-4-Hydroxy-2,3,4,5-tetrahydrodipicolinate => 2,3,4,5-Tetrahydrodipicolinate. 2,3,4,5-Tetrahydrodipicolinate + NAD+ + H2O <=> (2S,4S)-4-Hydroxy-2,3,4,5-tetrahydrodipicolinate + NADH + H+ (R04198, EC 1.17.1.8). Catalysed by 4-hydroxy-tetrahydrodipicolinate reductase: dapB (AW19_3962). Alternatively: 2,3,4,5-Tetrahydrodipicolinate + NADP+ + H2O <=> (2S,4S)-4-Hydroxy-2,3,4,5-tetrahydrodipicolinate + NADPH + H+ (R04199, EC 1.17.1.8). Catalysed by 4-hydroxy-tetrahydrodipicolinate reductase: dapB.
5) 2,3,4,5-Tetrahydrodipicolinate => N-Succinyl-2-L-amino-6-oxoheptanedioate. Succinyl-CoA + 2,3,4,5-Tetrahydrodipicolinate + H2O <=> CoA + N-Succinyl-2-L-amino-6-oxoheptanedioate (R04365, EC 2.3.1.117). Catalysed by 2,3,4,5-tetrahydropyridine-2,6-dicarboxylate N-succinyltransferase: dapD (AW19_2269).
6) N-Succinyl-2-L-amino-6-oxoheptanedioate <=> N-Succinyl-LL-2,6-diaminoheptanedioate. N-Succinyl-LL-2,6-diaminoheptanedioate + 2-Oxoglutarate <=> N-Succinyl-2-L-amino-6-oxoheptanedioate + L-Glutamate (R04475, EC 2.6.1.17). Catalysed by acetylornithine/N-succinyldiaminopimelate aminotransferase: argD (AW19_3503).
7) N-Succinyl-LL-2,6-diaminoheptanedioate => LL-2,6-Diaminoheptanedioate. N-Succinyl-LL-2,6-diaminoheptanedioate + H2O <=> Succinate + LL-2,6-Diaminoheptanedioate (R02734, EC 3.5.1.18). Catalysed by succinyl-diaminopimelate desuccinylase: dapE (AW19_328).
8) LL-2,6-Diaminoheptanedioate <=> meso-2,6-Diaminoheptanedioate (R02735, EC 5.1.1.7). Catalysed by diaminopimelate epimerase: dapF (AW19_3012).
9) meso-2,6-Diaminoheptanedioate => L-Lysine. meso-2,6-Diaminoheptanedioate <=> L-Lysine + CO2 (R00451, EC 4.1.1.20). Catalysed by diaminopimelate decarboxylase: lysA (AW19_2310).

Further reactions
  meso-2,6-Diaminoheptanedioate => UDP-N-acetylmuramoyl-L-alanyl-gamma-D-glutamyl-meso-2,6-diaminopimelate. ATP + UDP-N-acetylmuramoyl-L-alanyl-D-glutamate + meso-2,6-Diaminoheptanedioate <=> ADP + Orthophosphate + UDP-N-acetylmuramoyl-L-alanyl-gamma-D-glutamyl-meso-2,6-diaminopimelate (R02788, EC 6.3.2.13). Catalysed by UDP-N-acetylmuramoyl-L-alanyl-D-glutamate--2,6-diaminopimelate ligase: murE (AW19_4006).
  UDP-N-acetylmuramoyl-L-alanyl-gamma-D-glutamyl-meso-2,6-diaminopimelate => UDP-N-acetylmuramoyl-L-alanyl-D-glutamyl-6-carboxy-L-lysyl-D-alanyl-D-alanine. ATP + UDP-N-acetylmuramoyl-L-alanyl-gamma-D-glutamyl-meso-2,6-diaminopimelate + D-Alanyl-D-alanine <=> ADP + Orthophosphate + UDP-N-acetylmuramoyl-L-alanyl-D-glutamyl-6-carboxy-L-lysyl-D-alanyl-D-alanine (R04617, EC 6.3.2.10). Catalysed by UDP-N-acetylmuramoyl-tripeptide--D-alanyl-D-alanine ligase: murF (AW19_4007).
  L-Homoserine <=> L-Aspartate 4-semialdehyde. L-Homoserine + NAD+ <=> L-Aspartate 4-semialdehyde + NADH + H+ (R01773, EC 1.1.1.3). Catalysed by bifunctional aspartokinase / homoserine dehydrogenase 1: thrA; bifunctional aspartokinase / homoserine dehydrogenase 2: metL.
  L-Homoserine <=> L-Aspartate 4-semialdehyde. L-Homoserine + NADP+ <=> L-Aspartate 4-semialdehyde + NADPH + H+ (R01775, EC 1.1.1.3). Catalysed by bifunctional aspartokinase / homoserine dehydrogenase 1: thrA; bifunctional aspartokinase / homoserine dehydrogenase 2: metL.

Modules complete in this genome
  Lysine biosynthesis, succinyl-DAP pathway, aspartate => lysine (M00016)
